# Caprolactam degradation - Calothrix sp. NIES-2098
KEGG pathway caln00930
Organism: Calothrix sp. NIES-2098 (Prokaryotes > Bacteria > Cyanobacteriota > Calothrix)
Genes are placed on KEGG's reference pathway by orthology. The organism may not use every step.
Class: Metabolism > Xenobiotics biodegradation and metabolism

Reactions:
* epsilon-Caprolactone => 6-Hydroxyhexanoic acid. epsilon-Caprolactone + H2O <=> 6-Hydroxyhexanoic acid (R03751, EC 3.1.1.17). Catalysed by gluconolactonase: NIES2098_31660, NIES2098_37860.
* Cyclohexyl isocyanide => N-Cyclohexylformamide. N-Cyclohexylformamide <=> Cyclohexyl isocyanide + H2O (R05771, EC 4.2.1.103). Catalysed by cyclohexyl-isocyanide hydratase: NIES2098_29350, NIES2098_32890.
* 6-Aminohexanoate cyclic oligomer => [N-(6-Aminohexanoyl)]n. 6-Aminohexanoate cyclic oligomer + H2O <=> [N-(6-Aminohexanoyl)]n (R10978, EC 3.5.1.117). Catalysed by 6-aminohexanoate-oligomer endohydrolase: NIES2098_53370.
* [N-(6-Aminohexanoyl)]n <=> N-(6-Aminohexanoyl)-6-aminohexanoate (R10979, EC 3.5.1.117). Catalysed by 6-aminohexanoate-oligomer endohydrolase: NIES2098_53370.
